One subsystem of 1702285.3 (emmamglass/ProbioticsAndWomensHealth), a genome-scale metabolic model of Intestinimonas gabonensis: 44 reactions.
The model file names no subsystems; reactions are grouped by the subsystem or pathway that their identifiers have in BiGG, VMH, KEGG or MetaCyc, so a group may be only a fragment of its pathway.

1. Mg2+-Importing Atpase, EC 3.6.3.2, 7.2.2.m
   H2O [extracellular] + Mg [extracellular] + ATP [cytosol] => ADP [cytosol] + Phosphate [cytosol] + H+ [cytosol] + Mg [cytosol]

2. Abc-Type Manganese Permease Complex, EC 3.6.3.35, 3.A.1.15.-, 7.2.2.c
   Mn2+ [extracellular] + H2O [extracellular] + ATP [cytosol] <=> Mn2+ [cytosol] + ADP [cytosol] + Phosphate [cytosol] + H+ [cytosol]

3. Chloride/Proton Antiport
   2 Cl- [extracellular] + H+ [extracellular] <=> H+ [cytosol] + 2 Cl- [cytosol]

4. TRANS-RXN0-240.cp
   BIOT [extracellular] <=> BIOT [cytosol]

5. Tetrathionate Reductase
   Tetrathionate [extracellular] + methymenaquinol 7 [extracellular] <=> methylmenaquinone 7 [cytosol] + 2 H2S2O3 [cytosol]

6. Trithionate Reductase
   Trithionate [extracellular] + Menaquinol 8 [extracellular] <=> Menaquinone 8 [cytosol] + Sulfite [cytosol] + H2S2O3 [cytosol]

7. sulfate transport exchange via proton symport
   H+ [extracellular] + Sulfite [extracellular] <=> H+ [cytosol] + Sulfite [cytosol]

8. Sulfite Reductase (methylmenaquinone)
   Sulfite [extracellular] + 3 methymenaquinol 7 [extracellular] <=> 3 H2O [cytosol] + H2S [cytosol] + 3 methylmenaquinone 7 [cytosol]

9. Nonpolar-Amino-Acid-Transporting Atpase, EC 3.6.3.22
   L-Valine [extracellular] + H2O [extracellular] + ATP [cytosol] => ADP [cytosol] + Phosphate [cytosol] + H+ [cytosol] + L-Valine [cytosol]

10. Cotransport of L-phenylalanine and H+
   2 L-Phenylalanine [extracellular] + 2 H+ [extracellular] <=> 2 L-Phenylalanine [cytosol] + 2 H+ [cytosol]

11. MAN6P transport in/out via proton symport
   D-mannose-6-phosphate [extracellular] + H+ [extracellular] <=> H+ [cytosol] + D-mannose-6-phosphate [cytosol]

12. Mannose-6-phosphate transport via phosphate antiport (periplasm)
   2 Phosphate [extracellular] + D-mannose-6-phosphate [extracellular] <=> 2 Phosphate [cytosol] + D-mannose-6-phosphate [cytosol]

13. Cotransport of L-leucine and H+
   2 L-Leucine [extracellular] + 2 H+ [extracellular] <=> 2 H+ [cytosol] + 2 L-Leucine [cytosol]

14. Pyridoxine active transporter
   H2O [cytosol] + ATP [cytosol] + Pyridoxol [extracellular] => ADP [cytosol] + Phosphate [cytosol] + H+ [cytosol] + Pyridoxol [cytosol]

15. Folate Transport (Plasma Membrane)
   Folate [extracellular] <=> Folate [cytosol]

16. Rxnbwi-115367.Ce
   Co2+ [extracellular] + H2O [extracellular] + ATP [cytosol] <=> ADP [cytosol] + Phosphate [cytosol] + H+ [cytosol] + Co2+ [cytosol]

17. Nonpolar-Amino-Acid-Transporting Atpase, EC 3.6.3.22
   L-Proline [extracellular] + H2O [extracellular] + ATP [cytosol] => ADP [cytosol] + Phosphate [cytosol] + H+ [cytosol] + L-Proline [cytosol]

18. Nicotinamide acid uptake
   Nicotinamide [extracellular] <=> Nicotinamide [cytosol]

19. L-tyrosine transport via diffusion (extracellular to periplasm)
   L-Tyrosine [extracellular] <=> L-Tyrosine [cytosol]

20. Cotransport of L-methionine and H+
   2 L-Methionine [extracellular] + 2 H+ [extracellular] <=> 2 L-Methionine [cytosol] + 2 H+ [cytosol]

21. Thiamine transport via diffusion (extracellular to periplasm)
   Thiamin [extracellular] <=> Thiamin [cytosol]

22. Nitrite reductase (Menaquinol-8)
   H+ [extracellular] + Nitrite [extracellular] + 3 Menaquinol 8 [extracellular] => 2 H2O [cytosol] + NH3 [cytosol] + 3 Menaquinone 8 [cytosol]

23. Riboflavin permease
   Riboflavin [extracellular] <=> Riboflavin [cytosol]

24. inosine transport via diffusion (extracellular to periplasm)
   Inosine [extracellular] <=> Inosine [cytosol]

25. Phosphate-Transporting Atpase, EC 3.6.3.27, 3.A.1.7.-, 7.3.2.1
   H2O [extracellular] + Phosphate [extracellular] + ATP [cytosol] => ADP [cytosol] + 2 Phosphate [cytosol] + H+ [cytosol]

26. Nonpolar-Amino-Acid-Transporting Atpase, EC 3.6.3.22
   H2O [extracellular] + ATP [cytosol] + L-Tryptophan [extracellular] => ADP [cytosol] + Phosphate [cytosol] + L-Tryptophan [cytosol] + H+ [cytosol]

27. Trans-Rxnavi-26433.Ce.Brachyexp.2-Deoxyribose_2-Deoxyribose
   Thyminose [extracellular] <=> Thyminose [cytosol]

28. calcium efflux  via ABC system, EC 3.6.3.-, 3.6.3.8, 7.2.2.h
   H2O [extracellular] + ATP [cytosol] + Ca2+ [extracellular] <=> ADP [cytosol] + Phosphate [cytosol] + Ca2+ [cytosol] + H+ [cytosol]

29. deoxyuridine transport via diffusion (extracellular to periplasm)
   Deoxyuridine [extracellular] <=> Deoxyuridine [cytosol]

30. cytidine transport via diffusion (extracellular to periplasm)
   Cytidine [extracellular] <=> Cytidine [cytosol]

31. Light_rxn_1
   2 NADPH [cytosol] + O2 [cytosol] + 14 H+ [cytosol] => 2 H2O [extracellular] + 2 NADP [cytosol] + 12 H+ [extracellular]

32. sulfate transport via sodium symport
   Sulfate [extracellular] + 2 Na+ [extracellular] <=> Sulfate [cytosol] + 2 Na+ [cytosol]

33. L-lysine transport via diffusion (extracellular to periplasm)
   L-Lysine [extracellular] <=> L-Lysine [cytosol]

34. Cotransport of L-histidine and H+
   2 H+ [extracellular] + 2 L-Histidine [extracellular] <=> 2 H+ [cytosol] + 2 L-Histidine [cytosol]

35. aspartate-glutamate peroxisomal shuttle
   L-Glutamate [extracellular] + L-Aspartate [extracellular] <=> L-Glutamate [cytosol] + L-Aspartate [cytosol]

36. Trans-Rxnbwi-115637.Ce.Maizeexp.Thr_Thr
   H+ [extracellular] + L-Threonine [extracellular] <=> H+ [cytosol] + L-Threonine [cytosol]

37. Cotransport of L-alanine and H+
   2 L-Alanine [extracellular] + 2 H+ [extracellular] <=> 2 L-Alanine [cytosol] + 2 H+ [cytosol]

38. Cotransport of L-cysteine and H+
   2 H+ [extracellular] + 2 L-Cysteine [extracellular] <=> 2 H+ [cytosol] + 2 L-Cysteine [cytosol]

39. L-isoleucine transport via diffusion (extracellular to periplasm)
   L-Isoleucine [extracellular] <=> L-Isoleucine [cytosol]

40. Cotransport of L-serine and H+
   2 L-Serine [extracellular] + 2 H+ [extracellular] <=> 2 L-Serine [cytosol] + 2 H+ [cytosol]

41. Cotransport of L-glycine and H+
   2 Glycine [extracellular] + 2 H+ [extracellular] <=> 2 Glycine [cytosol] + 2 H+ [cytosol]

42. Trans-Rxnbwi-115637.Ce.Maizeexp.Asn_Asn
   H+ [extracellular] + L-Asparagine [extracellular] <=> H+ [cytosol] + L-Asparagine [cytosol]

43. D-Glucose Transport Via Pep:Pyr Pts
   D-Glucose [extracellular] + Phosphoenolpyruvate [cytosol] => Pyruvate [cytosol] + D-glucose-6-phosphate [cytosol]

44. sodium independent glutamine/arginine exchange
   L-Arginine [extracellular] + L-Glutamine [extracellular] <=> L-Arginine [cytosol] + L-Glutamine [cytosol]

Subsystem: Transport